MapMan bin: Amino acid metabolism > degradation > branched-chain amino acid > acyl-CoA dehydrogenase oxidation > ETF electron transfer flavoprotein heterodimer > subunit beta
Species: Tripterygium wilfordii
Database: MapMan bin assignment (PLAZA 5.0)
Identifier: 4.2.7.8.1.2
Parent bin: Amino acid metabolism > degradation > branched-chain amino acid > acyl-CoA dehydrogenase oxidation > ETF electron transfer flavoprotein heterodimer

Genes assigned to this bin (1):
- TWI73G0230
